Multi-process regulation > circadian clock system > evening element regulation > transcriptional co-activator (LNK)
Cardamine hirsuta, MapMan bin assignment (PLAZA 5.0)

Identifier: 27.1.6.1
Parent bin: Multi-process regulation > circadian clock system > evening element regulation

Genes assigned to this bin (2):
- CARHR164400
- CARHR278080
